sulfate activation for sulfonation

Organism: Solanum pennellii
Source: SpennelliiCyc enzyme list, placed on PMN pathways by enzyme name (computationally predicted pathway/genome database)

Identifier: PWY-5340
Synonyms: sulfation pathway
Pathway class: Sulfur Compound Metabolism; Metabolite Activation
Evidence in the reference record: experimental

Summary (from the reference record of this pathway):
General Background The sulfonation of biological compounds (sulfoconjugation) is a fundamental metabolic process, in which a sulfate group is added to an oxygen moiety to form a sulfate ester bond. The sulfonation of biomolecules occurs widely and results in a dramatic change in the physicochemical property of the sulfonated compounds. Sulfonated macromolecules such as a glycosaminoglycan, heparin or a glucosinolate are involved in many important processes, such as cell adhesion, hemostasis, the viscoelastic properties of connective tissue, and plant defense mechanisms. The sulfonation of tyrosine residues has been established as a post-translational modification for many secretory and membrane proteins (see MONOMER-12487) and sulfated versions of lipids such as sphingolipids and galactoglycerolipids are found in the brain, peripheral nerves, and reproductive tissues of mammals. In addition, sulfoconjugation is important in the biotransformation of many low molecular weight compounds such as neurotransmitters and hormones, including catecholamines, iodothyronines, and steroids, and in the production of plant secondary metabolites, such as glucosinolates. Another role for sulfonation is the detoxification and removal of drugs and xenobiotics compounds [PMID 9668121]. About This Pathway In the course of sulfonation, inorganic sulfate must be activated prior to being transferred to an acceptor molecule [PMID 13851709]. In many organisms, including plants and mammals, 3'-phosphoadenylyl-sulfate (PAPS) is used as the universal sulfonate donor for all sulfotransferase reactions [PMID 13575436, 6107250]. The activation of inorganic sulfate to form PAPS is achieved by the concerted action of two enzymes. The first step is catalyzed by CPLX0-7428 (also known as ATP-sulfurylase) and involves the reaction of inorganic sulfate with ATP to form adenosine 5'-phosphosulfate (APS) and inorganic pyrophosphate (PPi). This enzyme has an unfavorable equilibrium (Keq ~ 10^-7 M) in the direction of APS formation, and it has been postulated that the reaction is driven by the hydrolysis of PPi by a ubiquitous inorganic pyrophosphatase [PMID 2821345]. In Escherichia coli K12 it was found that the enzymes couples the formation of APS to hydrolysis of GTP [PMID 8117661]. The second step is catalyzed by CPLX0-7428 and involves the reaction of APS with ATP to form PAPS and ADP. It should be mentioned that in plants most of the APS is used for biosynthesis of L-cysteine and L-methionine via the further reduction of APS to sulfide (see sulfate reduction II (assimilatory)). In mammals, however, all of the APS is converted to PAPS and used for sulfonation. In bacteria, fungi, yeast and plants the two enzymes are found as separate polypeptide chains. In mammals the enzymes are physically linked on a single bifunctional protein [PMID 8180221]. For an extensive list of sulfonation reactions using 3'-phosphoadenylyl-sulfate, please look at that compound's page.

Reactions in order:
1. H+ + sulfate + ATP => adenosine 5'-phosphosulfate + diphosphate (EC 2.7.7.4; SULFATE-ADENYLYLTRANS-RXN)
   enzyme: sulfate adenylyltransferase, encoded by Sopen03g001280, Sopen03g001290, Sopen09g026520, Sopen09g031690
2. adenosine 5'-phosphosulfate + ATP => H+ + 3'-phosphoadenylyl-sulfate + ADP (EC 2.7.1.25; ADENYLYLSULFKIN-RXN)
   enzyme: adenylyl-sulfate kinase, encoded by Sopen02g014750, Sopen02g036960, Sopen10g031220

Genes (7): Sopen03g001280, Sopen03g001290, Sopen09g026520, Sopen09g031690, Sopen02g014750, Sopen02g036960, Sopen10g031220
